Organism: Solanum tuberosum
Source: MapMan bin assignment (PLAZA 5.0)

Genes assigned to this bin (2):
- LOC102590865 (sphingosine kinase 2)
- LOC102581165 (sphingosine kinase 2-like)

MapMan bin: Lipid metabolism > lipid degradation > sphingolipid degradation > sphingosine kinase
Identifier: 5.7.5.3
Parent bin: Lipid metabolism > lipid degradation > sphingolipid degradation
